XMP biosynthesis via de novo pathway in Ohtaekwangia koreensis

Class: Purine metabolism. Proteins placed by automatic annotation (unreviewed entries).

Sub-pathway: XMP from IMP
Step 1 of 1: IMP dehydrogenase (EC 1.1.1.205). Genes: guaB (SAMN05660236_2840, A0A1T5LAC6)
  IMP + NAD(+) + H2O = XMP + NADH + H(+) [RHEA:11708]
